One subsystem of EMBL GEMs Microbulbifer mangrovi DD 13, a genome-scale metabolic model of Microbulbifer mangrovi DD 13: 3 reactions and 2 genes.
The model file names no subsystems; reactions are grouped by the subsystem or pathway that their identifiers have in BiGG, VMH, KEGG or MetaCyc, so a group may be only a fragment of its pathway.

1. HPA permease
   H+ [periplasm] + 3 Hydroxyphenylacetic acid [periplasm] -> H+ [cytosol] + 3 Hydroxyphenylacetic acid [cytosol]
   Genes: WP_078083611.1

2. HPA monooxygenase, EC 1.14.14.9
   H+ + NADH + O2 + 3 Hydroxyphenylacetic acid -> H2O + NAD+ + 3-4-Dihydroxyphenylacetate  (cytosol)

3. Phenylacetic acid transport via outer membrane porin
   Phenylacetic acid [extracellular space] <-> Phenylacetic acid [periplasm]
   Genes: WP_078085459.1

Genes: WP_078083611.1, WP_078085459.1

Subsystem: Aromatic Acid Breakdown